GDP-L-galactose biosynthesis

Organism: Oryza glaberrima
Source: OglaberrimaCyc enzyme list, placed on PMN pathways by enzyme name (computationally predicted pathway/genome database)
The source copy stores no step order; order and directions below are inferred from shared metabolites.

Reactions in order:
1. GDP-β-L-gulose <=> GDP-α-D-mannose (EC 5.1.3; RXN-7771)
   no enzyme is linked to this step in the database
2. GDP-α-D-mannose <=> GDP-β-L-galactose (EC 5.1.3.18; RXN-1882)
   enzyme: GDP-D-mannose:GDP-L-gulose epimerase, encoded by ORGLA02G0359800, ORGLA11G0155000, ORGLA10G0087300

Genes (3): ORGLA02G0359800, ORGLA11G0155000, ORGLA10G0087300

Identifier: PWY-5115
Pathway class: GDP-sugar Biosynthesis
Linked pathways: GDP-α-D-mannose -> GDP-mannose biosynthesis; GDP-β-L-galactose -> L-ascorbate biosynthesis I (L-galactose pathway)
Evidence in the reference record: computational

Summary (from the reference record of this pathway):
General Information: GDP-L-galactose is a nucleotide-sugar that is used as biosynthetic precursor of L-galactosyl residues in polysaccharides and oligosaccharides in plants [PMID 15134748, 14991405]. The L-galactosyl residues of cell wall polysaccharides, as well as those of glycoproteins only represent relatively minor components of those compounds, which helps explain the relative scarcity of information available concerning their biosynthesis. Importantly, GDP-L-galactose is also used in L-ascorbate biosynthesis I (L-galactose pathway) in plants. Enzymatic steps: The key enzyme for the conversion of GDP-D-mannose to GDP-L-galactose is the bifunctional GDP-D-mannose 3",5"-epimerase (GME) which catalyzes the reversible, dual epimerization of GDP-D-mannose into both GDP-L-galactose and GDP-L-gulose [PMID 12954627, 16413588].
